Organism: Salipiger thiooxidans. Proteins placed by automatic annotation (unreviewed entries).

Sub-pathway: D-alanine from L-alanine
Step 1 of 1: alanine racemase (EC 5.1.1.1). Genes: SAMN04488105_111166 (A0A1G7HUV3)
  L-alanine = D-alanine [RHEA:20249]

Pathway: D-alanine biosynthesis (amino-acid biosynthesis) in Salipiger thiooxidans.
